EMBL GEMs Clostridium chromiireducens DSM 23318: Arginine and proline metabolism
Organism: Clostridium chromiireducens DSM 23318
27 reactions and 26 genes.
The model file names no subsystems; reactions are grouped by the subsystem or pathway that their identifiers have in BiGG, VMH, KEGG or MetaCyc, so a group may be only a fragment of its pathway.

1. Acetylornithine deacetylase (ACODA), EC 3.5.1.16
   N2-Acetyl-L-ornithine + H2O => Acetate + Ornithine  (cytosol)

2. Ornithine carbamoyltransferase (OCBT), EC 2.1.3.3
   Carbamoyl phosphate + Ornithine <=> L-Citrulline + H+ + Phosphate  (cytosol)
   Genes: WP_079439373.1 or WP_079441460.1

3. Argininosuccinate synthase (ARGSS), EC 6.3.4.5
   L-Aspartate + ATP + L-Citrulline => AMP + N(omega)-(L-Arginino)succinate + H+ + Diphosphate  (cytosol)
   Genes: WP_079438992.1 or WP_079439367.1

4. Argininosuccinate lyase (ARGSL), EC 4.3.2.1
   N(omega)-(L-Arginino)succinate <=> L-Arginine + Fumarate  (cytosol)
   Genes: WP_079439368.1

5. Arginine decarboxylase (ARGDC), EC 4.1.1.19
   L-Arginine + H+ => Agmatine + CO2  (cytosol)
   Genes: WP_079440213.1 or WP_079440392.1

6. Agmatinase (AGMT), EC 3.5.3.11
   Agmatine + H2O => Putrescine + Urea  (cytosol)

7. Putrescine Transaminase (PTRCTA), EC 2.6.1.82
   2-Oxoglutarate + Putrescine => 4-Aminobutanal + L-Glutamate  (cytosol)
   Genes: WP_079438065.1 or WP_079440317.1

8. Aminobutyraldehyde dehydrogenase (ABUTD), EC 1.2.1.3
   4-Aminobutanal + H2O + NAD+ => 4-Aminobutanoate + 2 H+ + NADH  (cytosol)
   Genes: WP_079439195.1

9. 4-aminobutyrate transaminase (ABTA), EC 2.6.1.19
   4-Aminobutanoate + 2-Oxoglutarate => L-Glutamate + Succinic semialdehyde  (cytosol)
   Genes: WP_079440317.1

10. N-acetylglutamate synthase (ACGS), EC 2.3.1.1
   Acetyl-CoA + L-Glutamate => N-Acetyl-L-glutamate + CoA + H+  (cytosol)
   Genes: WP_079439370.1 or WP_079442464.1

11. Acetylglutamate kinase (ACGK), EC 2.7.2.8
   N-Acetyl-L-glutamate + ATP => N-Acetyl-L-glutamyl 5-phosphate + ADP  (cytosol)
   Genes: WP_079439371.1

12. N-acetyl-g-glutamyl-phosphate reductase (AGPR), EC 1.2.1.38
   N-Acetyl-L-glutamate 5-semialdehyde + NADP+ + Phosphate <=> N-Acetyl-L-glutamyl 5-phosphate + H+ + NADPH  (cytosol)
   Genes: WP_079439369.1

13. Acetylornithine transaminase (ACOTA), EC 2.6.1.11
   N2-Acetyl-L-ornithine + 2-Oxoglutarate <=> N-Acetyl-L-glutamate 5-semialdehyde + L-Glutamate  (cytosol)
   Genes: WP_079439372.1

14. Glutamate 5-kinase (GLU5K), EC 2.7.2.11
   ATP + L-Glutamate => ADP + L-Glutamate 5-phosphate  (cytosol)
   Genes: WP_079442217.1

15. Glutamate-5-semialdehyde dehydrogenase (G5SD), EC 1.2.1.41
   L-Glutamate 5-phosphate + H+ + NADPH => L-Glutamate 5-semialdehyde + NADP+ + Phosphate  (cytosol)
   Genes: WP_079442218.1

16. L-glutamate 5-semialdehyde dehydratase (spontaneous) (G5SADs)
   L-Glutamate 5-semialdehyde => 1-Pyrroline-5-carboxylate + H+ + H2O  (cytosol)
   Genes: none (spontaneous)

17. Pyrroline-5-carboxylate reductase (P5CR), EC 1.5.1.2
   1-Pyrroline-5-carboxylate + 2 H+ + NADPH => NADP+ + L-Proline  (cytosol)
   Genes: WP_079440821.1

18. Pyrroline-5-carboxylate reductase(nadh) (P5CRx), EC 1.5.99.8
   1-Pyrroline-5-carboxylate + 2 H+ + NADH => NAD+ + L-Proline  (cytosol)
   Genes: WP_079440821.1

19. Succinate-semialdehyde dehydrogenase (NAD) (SSALx), EC 1.2.1.24
   H2O + NAD+ + Succinic semialdehyde => 2 H+ + NADH + Succinate  (cytosol)
   Genes: WP_079442081.1

20. Succinate-semialdehyde dehydrogenase (NADP) (SSALy), EC 1.2.1.79
   H2O + NADP+ + Succinic semialdehyde => 2 H+ + NADPH + Succinate  (cytosol)
   Genes: WP_079442081.1

21. Spermidine synthase (SPMS), EC 2.5.1.16
   S-Adenosylmethioninamine + Putrescine => 5-Methylthioadenosine + H+ + Spermidine  (cytosol)
   Genes: WP_079440349.1

22. Methylthioadenosine nucleosidase (MTAN), EC 3.2.2.9
   5-Methylthioadenosine + H2O => 5-Methylthio-D-ribose + Adenine  (cytosol)
   Genes: WP_079440386.1 or WP_079442181.1

23. Ornithine cyclodeaminase (ORNCD), EC 4.3.1.12
   Ornithine => Ammonium + L-Proline  (cytosol)
   Genes: WP_079438839.1

24. Ornithine Decarboxylase (ORNDC), EC 4.1.1.17
   H+ + Ornithine => CO2 + Putrescine  (cytosol)
   Genes: WP_079440213.1 or WP_079440392.1

25. Ornithine transaminase (ORNTA), EC 2.6.1.13
   2-Oxoglutarate + Ornithine => L-Glutamate + L-Glutamate 5-semialdehyde  (cytosol)
   Genes: WP_079438065.1

26. Adenosylmethionine decarboxylase (ADMDC), EC 4.1.1.50
   S-Adenosyl-L-methionine + H+ => S-Adenosylmethioninamine + CO2  (cytosol)
   Genes: WP_079440350.1

27. Carbamoyl-phosphate synthase (glutamine-hydrolysing) (CBPS), EC 6.3.5.5
   2 ATP + L-Glutamine + H2O + Bicarbonate => 2 ADP + Carbamoyl phosphate + L-Glutamate + 2 H+ + Phosphate  (cytosol)
   Genes: WP_079438533.1 and WP_079438534.1

Genes: WP_079440317.1, WP_079439195.1, WP_079439371.1, WP_079439370.1, WP_079442464.1, WP_079439372.1, WP_079440350.1, WP_079439369.1, WP_079440213.1, WP_079440392.1, WP_079439368.1, WP_079438992.1, WP_079439367.1, WP_079438533.1, WP_079438534.1, WP_079442218.1, WP_079442217.1, WP_079440386.1, WP_079442181.1, WP_079439373.1, WP_079441460.1, WP_079438839.1, WP_079438065.1, WP_079440821.1, WP_079440349.1, WP_079442081.1